Lysine degradation - Caulobacter segnis
KEGG pathway cse00310
Organism: Caulobacter segnis (Prokaryotes > Bacteria > Alphaproteobacteria > Caulobacter)
Genes are placed on KEGG's reference pathway by orthology. The organism may not use every step.
Class: Metabolism > Amino acid metabolism

## Reactions
* 5-Oxopentanoate <=> Glutarate. 5-Oxopentanoate + NAD+ + H2O <=> Glutarate + NADH + H+ (R02401, EC 1.2.1.20). Catalysed by succinate-semialdehyde dehydrogenase / glutarate-semialdehyde dehydrogenase: Cseg_0814.
* Acetoacetyl-CoA => Acetyl-CoA. 2 Acetyl-CoA <=> CoA + Acetoacetyl-CoA (R00238, EC 2.3.1.16, 2.3.1.9). Catalysed by acetyl-CoA C-acetyltransferase: Cseg_0072, Cseg_0389, Cseg_0392, Cseg_0849, Cseg_1914, Cseg_2255, Cseg_3393, Cseg_0226, Cseg_2368, Cseg_2529, Cseg_3584.
* L-Lysine <=> D-Lysine (R00460, EC 5.1.1.10). Catalysed by amino-acid racemase: Cseg_0644.
* L-2-Aminoadipate 6-semialdehyde <=> L-2-Aminoadipate (R13037). Catalysed by L-aminoadipate-semialdehyde dehydrogenase: Cseg_2668.
* [Dihydrolipoyllysine-residue succinyltransferase] S-glutaryldihydrolipoyllysine => Glutaryl-CoA. Glutaryl-CoA + Enzyme N6-(dihydrolipoyl)lysine <=> CoA + [Dihydrolipoyllysine-residue succinyltransferase] S-glutaryldihydrolipoyllysine (R02571, EC 2.3.1.61). Catalysed by 2-oxoglutarate dehydrogenase E2 component (dihydrolipoamide succinyltransferase): Cseg_3804.
* Enzyme N6-(dihydrolipoyl)lysine => Enzyme N6-(lipoyl)lysine. Enzyme N6-(dihydrolipoyl)lysine + NAD+ <=> Enzyme N6-(lipoyl)lysine + NADH + H+ (R07618, EC 1.8.1.4). Catalysed by dihydrolipoyl dehydrogenase: Cseg_1971, Cseg_3801.
* L-Lysine <=> (3S)-3,6-Diaminohexanoate (R00461, EC 5.4.3.2). Catalysed by lysine 2,3-aminomutase: Cseg_3667.
* D-Lysine <=> 6-Amino-2-oxohexanoate. D-Lysine + 2-Oxo acid <=> 6-Amino-2-oxohexanoate + D-Amino acid (R02851, EC 2.6.1.21). Catalysed by D-alanine transaminase: Cseg_1985.
* 4-Trimethylammoniobutanal => 4-Trimethylammoniobutanoate. 4-Trimethylammoniobutanal + NAD+ + H2O <=> 4-Trimethylammoniobutanoate + NADH + H+ (R03283, EC 1.2.1.3). Catalysed by aldehyde dehydrogenase (NAD+): Cseg_0581.

## Compounds on the reference map, across all species
Acetyl-CoA; 2-Oxoglutarate; Glycine; Succinate; L-Lysine; Thiamin diphosphate; Butanoyl-CoA; Acetoacetate; 2-Oxoadipate; Acetoacetyl-CoA; L-Pipecolate; 5-Aminopentanoate; N6-(L-1,3-Dicarboxypropyl)-L-lysine; (S)-2,3,4,5-Tetrahydropyridine-2-carboxylate; Carnitine; Glutarate; Glutaryl-CoA; D-Lysine; Crotonoyl-CoA; L-2-Aminoadipate; 5-Aminopentanamide; (R)-2-Hydroxyglutarate; (3S)-3,6-Diaminohexanoate; (S)-3-Hydroxybutanoyl-CoA; 4-Trimethylammoniobutanal; 4-Trimethylammoniobutanoate; (3S,5S)-3,5-Diaminohexanoate; Procollagen 5-hydroxy-L-lysine; (3S)-3-Hydroxy-N6,N6,N6-trimethyl-L-lysine; Cadaverine; Protein lysine; N6-Acetyl-L-lysine; 5-Acetamidopentanoate; (S)-2-Hydroxyglutarate; 6-Amino-2-oxohexanoate; 5-Oxopentanoate; 5-Phosphooxy-L-lysine; (S)-5-Amino-3-oxohexanoic acid; N6,N6,N6-Trimethyl-L-lysine; D-Lysopine; L-2-Aminoadipate 6-semialdehyde; Delta1-Piperideine-2-carboxylate; 5-(D-Galactosyloxy)-L-lysine-procollagen; (2R,5S)-2,5-Diaminohexanoate; L-3-Aminobutyryl-CoA; Protein N6-methyl-L-lysine; Protein N6,N6-dimethyl-L-lysine; Protein N6,N6,N6-trimethyl-L-lysine; 6-Acetamido-2-oxohexanoate; 2-Amino-5-oxohexanoate; [Dihydrolipoyllysine-residue succinyltransferase] S-glutaryldihydrolipoyllysine; 5-Aminopentanal; Enzyme N6-(lipoyl)lysine; Enzyme N6-(dihydrolipoyl)lysine; L-Hydroxylysine; 4-Carboxy-1-hydroxybutyryl-ThPP

## Related pathways
* Citrate cycle (TCA cycle); Lysine biosynthesis; Biotin metabolism
